Lipoic acid metabolism - Mesoplasma tabanidae
KEGG pathway mtab00785
Organism: Mesoplasma tabanidae (Prokaryotes > Bacteria > Mycoplasmatota > Mesoplasma)
Genes are placed on KEGG's reference pathway by orthology. The organism may not use every step.
Class: Metabolism > Metabolism of cofactors and vitamins

Pyruvate oxidation, pyruvate => acetyl-CoA (module M00307, complete in this genome):
1) Pyruvate + Thiamin diphosphate => 2-(alpha-Hydroxyethyl)thiamine diphosphate. Pyruvate + Thiamin diphosphate <=> 2-(alpha-Hydroxyethyl)thiamine diphosphate + CO2 (R00014, EC 1.2.4.1). Catalysed by pyruvate dehydrogenase E1 component subunit alpha: pdhA (MTABA_v1c00370); pyruvate dehydrogenase E1 component subunit beta: pdhB (MTABA_v1c00380).
2) 2-(alpha-Hydroxyethyl)thiamine diphosphate + Enzyme N6-(lipoyl)lysine <=> [Dihydrolipoyllysine-residue acetyltransferase] S-acetyldihydrolipoyllysine + Thiamin diphosphate (R03270, EC 1.2.4.1). Catalysed by pyruvate dehydrogenase E1 component subunit alpha: pdhA; pyruvate dehydrogenase E1 component subunit beta: pdhB.
3) [Dihydrolipoyllysine-residue acetyltransferase] S-acetyldihydrolipoyllysine => Acetyl-CoA + Enzyme N6-(dihydrolipoyl)lysine. Acetyl-CoA + Enzyme N6-(dihydrolipoyl)lysine <=> CoA + [Dihydrolipoyllysine-residue acetyltransferase] S-acetyldihydrolipoyllysine (R02569, EC 2.3.1.12). Catalysed by pyruvate dehydrogenase E2 component (dihydrolipoyllysine-residue acetyltransferase): pdhC (MTABA_v1c00390).
- Alternative to steps 1-3: Pyruvate => Acetyl-CoA. Pyruvate + CoA + NAD+ <=> Acetyl-CoA + CO2 + NADH + H+ (R00209, EC 1.2.1.104). Catalysed by pyruvate dehydrogenase E1 component subunit alpha: pdhA; pyruvate dehydrogenase E1 component subunit beta: pdhB; dihydrolipoyl dehydrogenase: pdhD (MTABA_v1c00400); pyruvate dehydrogenase E2 component (dihydrolipoyllysine-residue acetyltransferase): pdhC.
4) Enzyme N6-(dihydrolipoyl)lysine <=> Enzyme N6-(lipoyl)lysine. Enzyme N6-(dihydrolipoyl)lysine + NAD+ <=> Enzyme N6-(lipoyl)lysine + NADH + H+ (R07618, EC 1.8.1.4). Catalysed by dihydrolipoyl dehydrogenase: pdhD.

Further reactions:
- Dihydrolipoylprotein <=> Lipoylprotein. Dihydrolipoylprotein + NAD+ <=> Lipoylprotein + NADH + H+ (R03815, EC 1.8.1.4). Catalysed by dihydrolipoyl dehydrogenase: pdhD.
- (R)-Lipoate => Lipoyl-AMP. ATP + (R)-Lipoate <=> Diphosphate + Lipoyl-AMP (R07770, EC 6.3.1.20). Catalysed by lipoate---protein ligase: lplA (MTABA_v1c00360).
- Octanoic acid => [Lipoyl-carrier protein E2]-N6-octanoyl-L-lysine. ATP + Octanoic acid + Lipoyl-carrier protein E2 <=> [Lipoyl-carrier protein E2]-N6-octanoyl-L-lysine + AMP + Diphosphate (R12429, EC 6.3.1.20). Catalysed by lipoate---protein ligase: lplA.
- (R)-Lipoate => Lipoylprotein. ATP + (R)-Lipoate + Glycine cleavage system H <=> Lipoylprotein + AMP + Diphosphate (R12433, EC 6.3.1.20). Catalysed by lipoate---protein ligase: lplA.
- Dihydrolipoate => Dihydrolipoyl-AMP. ATP + Dihydrolipoate <=> Dihydrolipoyl-AMP + Diphosphate (R12434). Catalysed by lipoate---protein ligase: lplA.
- (R)-Lipoate => Enzyme N6-(lipoyl)lysine. ATP + (R)-Lipoate + Lipoyl-carrier protein E2 <=> Enzyme N6-(lipoyl)lysine + AMP + Diphosphate (R12449, EC 6.3.1.20). Catalysed by lipoate---protein ligase: lplA.

Modules complete in this genome:
- Pyruvate oxidation, pyruvate => acetyl-CoA (M00307)
